Tetrahydrofolylpolyglutamate biosynthesis in Dufourea novaeangliae

Class: Cofactor biosynthesis. Proteins placed by automatic annotation (unreviewed entries).

Member: tetrahydrofolate synthase (EC 6.3.2.17). Genes: WN55_03066 (A0A154PI75)
  (6S)-5,6,7,8-tetrahydrofolyl-(gamma-L-Glu)(n) + L-glutamate + ATP = (6S)-5,6,7,8-tetrahydrofolyl-(gamma-L-Glu)(n+1) + ADP + phosphate + H(+) [RHEA:10580]
